A KEGG organism pathway
Organism: Corynebacterium glutamicum ATCC 13032 (Bielefeld) (Prokaryotes > Bacteria > Actinomycetota > Corynebacterium)
Projected from a reference pathway through KEGG orthologs, so not all of it need apply to this organism.

## Interactions and regulation (reference wiring, genes placed by orthology)
* Key: -> activation, -| inhibition, => induced expression, =| repressed expression, --- binding, -+- dissociation, ..> indirect effect, -/- lost interaction, ... state change.
* beta-Lactam antibiotics -| ftsI
* beta-Lactam antibiotics -> cg2181 [oppA] group (cg2181 [oppA], cg2610 [oppA], cg2182 [oppB], cg2183 [oppC], cg2184 [oppF]) (indirect effect)
* cg2181 [oppA] group -> nagA2 (indirect effect)

## Genes
* nagA2 (cg3158): BETA-N-ACETYLGLUCOSAMINIDASE PRECURSOR [K01207; EC 3.2.1.52]
* cg2181: ABC-type peptide transport system, secreted component [K15580]
* cg2610: ABC-type dipeptide/oligopeptide/nickel transport system, secreted component [K15580]
* cg2182: ABC-type peptide transport system, permease component [K15581]
* cg2183: ABC-type peptide transport system, permease component [K15582]
* cg2184: ATPase component of peptide ABC-type transport system, contains duplicated ATPase domains [K10823, K15583]
* ftsI (cg2375): PENICILLIN-BINDING PROTEIN 2X [K03587; EC 3.4.16.4]

This pathway is beta-Lactam resistance - Corynebacterium glutamicum ATCC 13032 (Bielefeld).
KEGG pathway cgb01501
Class: Human Diseases > Drug resistance: antimicrobial

The beta-lactam antibiotics are the most widely used group of antibiotics, which exert their effect by interfering with the structural crosslinking of peptidoglycans in bacterial cell walls. Over the past decades, a rapid increase in the number of beta-lactam-resistant clinical isolates is observed. Bacterial resistance to beta-lactam antibiotics can be achieved by any of the following strategies: producing inactivating enzymes called beta-lactamases, altering the beta-lactam targets of penicillin-binding proteins (PBPs), reducing transport of beta-lactams into the periplasmic space via changes in porins, and using the mechanisms for exclusion of beta-lactams by way of efflux pumps. Resistance may result from intrinsic properties of organisms, through gene mutations, and through plasmid- and transposon-specified genes.
